Organism: Aquirufa nivalisilvae HME7025, genome GCF_003143535.1 (Bacteroidota); 10 of 12 orthologous groups of one pathway present.

- ArgA, N-acetylglutamate synthase (COG1246; EC 2.3.1.1): HME7025_RS07695 (WP_109323078.1, 161 aa)
- ArgB, N-acetylglutamate kinase (COG0548; EC 2.7.2.8): HME7025_RS10085 (WP_109323555.1, 261 aa)
- ArgC, N-acetyl-gamma-glutamylphosphate reductase (COG0002; EC 1.2.1.38): HME7025_RS04175 (WP_109322435.1, 316 aa)
- ArgD, Acetylornithine aminotransferase (COG4992; EC 2.6.1.11;EC 2.6.1.17): HME7025_RS04170 (WP_109322434.1, 375 aa), HME7025_RS07535 (WP_109323048.1, 400 aa), HME7025_RS10730 (WP_109323898.1, 407 aa)
- ArgE, Acetylornithine deacetylase (COG0624; EC 3.5.1.16): HME7025_RS03180 (WP_109322254.1, 457 aa), HME7025_RS10090 (WP_109323566.1, 362 aa)
- CarA, Carbamoylphosphate synthase small subunit (COG0505; EC 6.3.5.5): HME7025_RS12050 (WP_109324385.1, 366 aa)
- CarB, Carbamoylphosphate synthase large subunit (COG0458; EC 6.3.5.5): HME7025_RS02285 (WP_109322083.1, 942 aa)
- ArgF, Ornithine carbamoyltransferase (COG0078; EC 2.1.3.3): HME7025_RS10080 (WP_109323553.1, 324 aa)
- ArgG, Argininosuccinate synthase (COG0137; EC 6.3.4.5): HME7025_RS04180 (WP_109322436.1, 397 aa)
- ArgH, Argininosuccinate lyase (COG0165; EC 4.3.2.1): HME7025_RS10095 (WP_109323567.1, 447 aa)
Not found in this genome: ArgJ (COG1364), ArgD (COG0160)

Pathway or system: Arginine biosynthesis.
